Organism: Granulicatella adiacens ATCC 49175. Proteins placed by automatic annotation (unreviewed entries).

Sub-pathway: glycerone phosphate from L-rhamnose
Step 3 of 3: rhamnulose-1-phosphate aldolase (EC 4.1.2.19). Genes: rhaD2 (HMPREF0444_1179, C8NGY4)
  L-rhamnulose 1-phosphate = (S)-lactaldehyde + dihydroxyacetone phosphate [RHEA:19689]

Pathway: L-rhamnose degradation (carbohydrate degradation) in Granulicatella adiacens ATCC 49175.
